Organism: Utricularia gibba
Source: MapMan bin assignment (PLAZA 5.0)

Genes assigned to this bin (1):
- unitig_699.g19994

MapMan bin: Cytoskeleton organisation > actin and tubulin folding > Prefoldin co-chaperone complex > component PFD2
Identifier: 20.3.2.2
Parent bin: Cytoskeleton organisation > actin and tubulin folding > Prefoldin co-chaperone complex
